Organism: Streptomyces chartreusis. Proteins placed by automatic annotation (unreviewed entries).

Sub-pathway: UDP-N-acetyl-alpha-D-glucosamine from N-acetyl-alpha-D-glucosamine 1-phosphate
Step 1 of 1: UDP-N-acetylglucosamine diphosphorylase (EC 2.7.7.23); glucosamine-1-phosphate N-acetyltransferase (EC 2.3.1.157). Genes: glmU (HUT05_28620, A0A7H8TD83)
  N-acetyl-alpha-D-glucosamine 1-phosphate + UTP + H(+) = UDP-N-acetyl-alpha-D-glucosamine + diphosphate [RHEA:13509]
  alpha-D-glucosamine 1-phosphate + acetyl-CoA = N-acetyl-alpha-D-glucosamine 1-phosphate + CoA + H(+) [RHEA:13725]

Pathway: UDP-N-acetyl-alpha-D-glucosamine biosynthesis (nucleotide-sugar biosynthesis) in Streptomyces chartreusis.
